Terpenoid backbone biosynthesis - Embleya australiensis MST-111070
KEGG pathway eaus00900
Organism: Embleya australiensis MST-111070
Projected from a reference pathway through KEGG orthologs, so not all of it need apply to this organism.
Only part of this genome's gene assignments is listed here.
Class: Metabolism > Metabolism of terpenoids and polyketides

## Reactions
2-C-Methyl-D-erythritol 2,4-cyclodiphosphate => 1-Hydroxy-2-methyl-2-butenyl 4-diphosphate. 2-C-Methyl-D-erythritol 2,4-cyclodiphosphate + 2 Reduced ferredoxin <=> 1-Hydroxy-2-methyl-2-butenyl 4-diphosphate + H2O + 2 Oxidized ferredoxin (R08689, EC 1.17.7.1). Catalysed by (E)-4-hydroxy-3-methylbut-2-enyl-diphosphate synthase: ispG (ACMXN5_09675).
2-C-Methyl-D-erythritol 2,4-cyclodiphosphate => 1-Hydroxy-2-methyl-2-butenyl 4-diphosphate. 1-Hydroxy-2-methyl-2-butenyl 4-diphosphate + H2O + Oxidized flavodoxin <=> 2-C-Methyl-D-erythritol 2,4-cyclodiphosphate + Reduced flavodoxin (R10859, EC 1.17.7.3). Catalysed by (E)-4-hydroxy-3-methylbut-2-enyl-diphosphate synthase: ispG.
